superpathway of glucose and xylose degradation in Cladosiphon okamuranus
Subsystem of cokagem C.okamuranus carotenoid curated, a genome-scale metabolic model of Cladosiphon okamuranus. It holds 8 reactions and 45 genes.

1. enolase (2PGADEHYDRAT-RXN)
   2-phospho-D-glycerate <=> H2O + phosphoenolpyruvate  (cytosol)
   Genes: (g5866.t1) or (g7970.t1) or (g9734.t1)

2. pyruvate kinase (PEPDEPHOS-RXN)
   phosphoenolpyruvate + H+ + ADP => pyruvate + ATP  (cytosol)
   Genes: (g5369.t1) or (g7969.t1) or (g14017.t1)

3. D-lactate dehydrogenase (DLACTDEHYDROGNAD-RXN)
   pyruvate + NADH + H+ => (R)-lactate + NAD+  (cytosol)
   Genes: (g16496.t1) or (g16241.t1) or (g4727.t1) or (g12678.t1)

4. (S)-Lactate:NAD+ oxidoreductase (L-LACTATE-DEHYDROGENASE-RXN)
   NAD+ + (S)-lactate <=> NADH + H+ + pyruvate  (cytosol)
   Genes: g5558.t1

5. transketolase (2TRANSKETO-RXN)
   D-erythrose 4-phosphate + D-xylulose 5-phosphate <=> D-glyceraldehyde 3-phosphate + β-D-fructofuranose 6-phosphate  (cytosol)
   Genes: (g7003.t1) or (g4508.t1)

6. glyceraldehyde 3-phosphate dehydrogenase (GAPOXNPHOSPHN-RXN)
   NAD+ + D-glyceraldehyde 3-phosphate + phosphate <=> H+ + 3-phospho-D-glyceroyl-phosphate + NADH  (cytosol)
   Genes: (g12721.t1) or (g9588.t1) or (g8996.t1) or (g4137.t1) or (g8996.t3) or (g8996.t2) or (g14585.t1) or (g17525.t1) or (g4849.t1)

7. phosphoglycerate kinase (PHOSGLYPHOS-RXN)
   3-phospho-D-glycerate + ATP <=> 3-phospho-D-glyceroyl-phosphate + ADP  (cytosol)
   Genes: (g6291.t1) or (g5488.t1) or (g4018.t1) or (g11028.t1) or (g4018.t2) or (g4018.t3) or (g10372.t1)

8. phosphoglycerate mutase (3PGAREARR-RXN)
   2-phospho-D-glycerate <=> 3-phospho-D-glycerate  (cytosol)
   Genes: (g5518.t1) or (g3641.t1) or (g8703.t1) or (g12654.t1) or (g8432.t1) or (g16885.t1) or (g10913.t1) or (g14477.t1) or (g14477.t2) or (g9669.t1) or (g14766.t2) or (g14766.t1) or (g12001.t1) or (g18443.t1) or (g7707.t1) or (g7172.t1)